# Galactose metabolism - Kluyveromyces marxianus
KEGG pathway kmx00052
Organism: Kluyveromyces marxianus (Eukaryotes > Fungi > Ascomycetes > Saccharomycetes)
The steps and any description are KEGG's general ones. This genome's genes are matched to them by orthology.
Class: Metabolism > Carbohydrate metabolism

Galactose degradation, Leloir pathway, galactose => alpha-D-glucose-1P (module M00632, complete in this genome)
1. D-Galactose <=> alpha-D-Galactose (R10619, EC 5.1.3.3). Catalysed by aldose 1-epimerase: GAL10 (KLMA_20332).
2. alpha-D-Galactose => alpha-D-Galactose 1-phosphate. ATP + alpha-D-Galactose <=> ADP + alpha-D-Galactose 1-phosphate (R01092, EC 2.7.1.6). Catalysed by galactokinase: GAL1 (KLMA_20333).
3. alpha-D-Galactose 1-phosphate + UDP-glucose <=> UDP-alpha-D-galactose + D-Glucose 1-phosphate. UDP-glucose + alpha-D-Galactose 1-phosphate <=> D-Glucose 1-phosphate + UDP-alpha-D-galactose (R00955, EC 2.7.7.12). Catalysed by UDPglucose--hexose-1-phosphate uridylyltransferase: GAL7 (KLMA_20331).
4. UDP-alpha-D-galactose <=> UDP-glucose. UDP-glucose <=> UDP-alpha-D-galactose (R00291, EC 5.1.3.2). Catalysed by UDP-glucose 4-epimerase: GAL10.

Further reactions
  D-Tagatose 6-phosphate <=> D-Tagatose 1,6-bisphosphate. D-Tagatose 6-phosphate + ATP <=> D-Tagatose 1,6-bisphosphate + ADP (R03236, EC 2.7.1.11). Catalysed by 6-phosphofructokinase 1: PFK1 (KLMA_10341), PFK2 (KLMA_60461).
  D-Tagatose 6-phosphate <=> D-Tagatose 1,6-bisphosphate. CTP + D-Tagatose 6-phosphate <=> CDP + D-Tagatose 1,6-bisphosphate (R03237, EC 2.7.1.11). Catalysed by 6-phosphofructokinase 1: PFK1, PFK2.
  D-Tagatose 6-phosphate <=> D-Tagatose 1,6-bisphosphate. UTP + D-Tagatose 6-phosphate <=> UDP + D-Tagatose 1,6-bisphosphate (R03238, EC 2.7.1.11). Catalysed by 6-phosphofructokinase 1: PFK1, PFK2.
  D-Tagatose 6-phosphate <=> D-Tagatose 1,6-bisphosphate. ITP + D-Tagatose 6-phosphate <=> IDP + D-Tagatose 1,6-bisphosphate (R03239, EC 2.7.1.11). Catalysed by 6-phosphofructokinase 1: PFK1, PFK2.
  Lactose => alpha-D-Glucose + D-Galactose. Lactose + H2O <=> alpha-D-Glucose + D-Galactose (R01678, EC 3.2.1.23). Catalysed by beta-galactosidase: LAC4 (KLMA_30009).
  alpha-D-Glucose <=> alpha-D-Glucose 6-phosphate. ATP + alpha-D-Glucose <=> ADP + alpha-D-Glucose 6-phosphate (R01786, EC 2.7.1.1). Catalysed by hexokinase: GLK1 (KLMA_10051), RAG5 (KLMA_60412).
  Galactan => D-Galactose. Galactan + H2O <=> D-Galactose + Galactan (R01105, EC 3.2.1.23). Catalysed by beta-galactosidase: LAC4.
  Sucrose => D-Glucose + D-Fructose. Sucrose + H2O <=> D-Fructose + D-Glucose (R00801, EC 3.2.1.26). Catalysed by beta-fructofuranosidase: INU1 (KLMA_10518).
  Raffinose => Melibiose. Raffinose + H2O <=> Melibiose + D-Fructose (R02410, EC 3.2.1.26). Catalysed by beta-fructofuranosidase: INU1.
  Stachyose => D-Gal alpha 1->6D-Gal alpha 1->6D-Glucose. Stachyose + H2O <=> D-Gal alpha 1->6D-Gal alpha 1->6D-Glucose + D-Fructose (R03635, EC 3.2.1.26). Catalysed by beta-fructofuranosidase: INU1.
  D-Glucose 1-phosphate <=> UDP-glucose. UTP + D-Glucose 1-phosphate <=> Diphosphate + UDP-glucose (R00289, EC 2.7.7.9). Catalysed by UTP--glucose-1-phosphate uridylyltransferase: UGP1 (KLMA_60317).
  D-Glucose 1-phosphate <=> alpha-D-Glucose 6-phosphate (R00959, EC 5.4.2.2). Catalysed by phosphoglucomutase: PGM2 (KLMA_30099), PGM3 (KLMA_80051).

Modules complete in this genome
  Galactose degradation, Leloir pathway, galactose => alpha-D-glucose-1P (M00632)
  UDP-Gal biosynthesis, Gal => UDP-Gal (M00554)
